Organism: Mus musculus (translated from human by orthology)

Regulation collected from pathway and interaction resources:
Alox5 (Polyunsaturated fatty acid 5-lipoxygenase) activates [this gene product] [BioGRID, HPRD, InnateDB, Wang; PMID 26327594, 26396238, 9445303, 19233132]
Hif1a (Hypoxia-inducible factor 1-alpha) induces transcription of [this gene product] [ExTRI, GEREDB, TRRUST, DoRothEA confidence D; PMID 18945963, 20194722, 20448047]
Nfkb1 (Nuclear factor NF-kappa-B p105 subunit) induces transcription of [this gene product] [DoRothEA-A, ENCODE-distal, HTRI, HTRIdb, TRRUST, DoRothEA confidence A; PMID 15625306, 20194722]
Ar (Androgen receptor) regulates transcription of [this gene product] [HTRIdb; PMID 20610535]
Cebpa (CCAAT/enhancer-binding protein alpha) induces transcription of [this gene product] [DoRothEA-A, HTRI, HTRIdb, PAZAR, RegNetwork, TRED, DoRothEA confidence A; PMID 12571239]
Cebpb (CCAAT/enhancer-binding protein beta) induces transcription of [this gene product] [HTRI, HTRIdb, DoRothEA confidence D; PMID 12571239]
Cebpd (CCAAT/enhancer-binding protein delta) induces transcription of [this gene product] [DoRothEA-A, HTRI, HTRIdb, RegNetwork, TRED, DoRothEA confidence A; PMID 12571239]
Cebpg (CCAAT/enhancer-binding protein gamma) induces transcription of [this gene product] [ExTRI, NTNU.Curated; PMID 15625306]
Foxp3 (Forkhead box protein P3) regulates transcription of [this gene product] [HTRIdb; PMID 20554955]
Rela (Transcription factor p65) induces transcription of [this gene product] [HOCOMOCO, JASPAR, TRRUST, DoRothEA confidence C; PMID 20194722]
Transcription factors without a cited paper, each regulates transcription of [this gene product]: E2f1 [PAZAR, RegNetwork, TRED, DoRothEA confidence A]

Target: Alox5ap
Identifier: P30355
Protein name: Arachidonate 5-lipoxygenase-activating protein